Fatty acid synthesis in Parabacteroides distasonis ERR2230146
Subsystem of AGORA2 Parabacteroides distasonis ERR2230146, a genome-scale metabolic model of Parabacteroides distasonis ERR2230146, version 2.01. It holds 110 reactions and 14 genes.
Reactions are grouped by the subsystem they have in other AGORA2 strains.

reaction | equation | compartment | EC | gene rule | PMID
EAR10M11x: 10-methyl-trans-undec-2-enoyl-ACPNAD+ oxidoreductase (A-specific) | 10-methyl-trans-undec-2-enoyl-ACP + H+ + NADH → 10-methyl-undecanoyl-ACP + NAD+ | cytoplasm | 1.3.1.9 | ERR2230146.contigs.RAST.CDS.738 | -
3OAS10M11: 10-methyl-undecanoyl-ACPmalonyl-[acyl-carrier-protein] C-acyltransferase (decarboxylating) | 10-methyl-undecanoyl-ACP + H+ + Malonyl-[acyl-carrier protein] → 12-methyl-3-oxo-tridecanoyl-ACP + acyl carrier protein + CO2 | cytoplasm | 2.3.1.41 | ERR2230146.contigs.RAST.CDS.4580 and (ERR2230146.contigs.RAST.CDS.3731 or ERR2230146.contigs.RAST.CDS.945 or ERR2230146.contigs.RAST.CDS.3207) | -
3OAR12M13: 12-methyl-3-oxo-tridecanoyl-ACPNADP+ oxidoreductase | 12-methyl-3-oxo-tridecanoyl-ACP + H+ + NADPH ⇌ 12-methyl-3-hydroxy-tridecanoyl-ACP + NADP+ | cytoplasm | 1.1.1.100 | ERR2230146.contigs.RAST.CDS.944 or ERR2230146.contigs.RAST.CDS.3208 or ERR2230146.contigs.RAST.CDS.948 | -
FAS140ACPrev: Fatty-acyl-ACP synthase (n-C14:0ACP), reversed | acyl carrier protein + CO2 + H2O + Myristoyl-ACP (n-C14:0ACP) + 2 NADP+ → Dodecanoyl-ACP (n-C12:0ACP) + 3 H+ + Malonyl-[acyl-carrier protein] + 2 NADPH | cytoplasm | - | - | -
3OAS140: 3-oxoacyl-[acyl-carrier-protein] synthase (n-C14:0) | Dodecanoyl-ACP (n-C12:0ACP) + H+ + Malonyl-[acyl-carrier protein] → 3-Oxotetradecanoyl-[acyl-carrier protein] + acyl carrier protein + CO2 | cytoplasm | 2.3.1.41 | (ERR2230146.contigs.RAST.CDS.3731 or ERR2230146.contigs.RAST.CDS.945 or ERR2230146.contigs.RAST.CDS.3207) and ERR2230146.contigs.RAST.CDS.4580 | -
3OAR140: 3-oxoacyl-[acyl-carrier-protein] reductase (n-C14:0) | 3-Oxotetradecanoyl-[acyl-carrier protein] + H+ + NADPH ⇌ (R)-3-Hydroxytetradecanoyl-[acyl-carrier protein] + NADP+ | cytoplasm | 1.1.1.100 | ERR2230146.contigs.RAST.CDS.3208 or ERR2230146.contigs.RAST.CDS.944 or ERR2230146.contigs.RAST.CDS.948 | -
3HAD140: 3-hydroxyacyl-[acyl-carrier-protein] dehydratase (n-C14:0) | (R)-3-Hydroxytetradecanoyl-[acyl-carrier protein] → H2O + trans-Tetradec-2-enoyl-[acyl-carrier protein] | cytoplasm | 4.2.1.59 | - | -
EAR140x: enoyl-[acyl-carrier-protein] reductase (NADH) (n-C14:0) | H+ + NADH + trans-Tetradec-2-enoyl-[acyl-carrier protein] → Myristoyl-ACP (n-C14:0ACP) + NAD+ | cytoplasm | 1.3.1.9 | ERR2230146.contigs.RAST.CDS.738 | -
3OAS160: 3-oxoacyl-[acyl-carrier-protein] synthase (n-C16:0) | H+ + Malonyl-[acyl-carrier protein] + Myristoyl-ACP (n-C14:0ACP) → 3-Oxohexadecanoyl-[acyl-carrier protein] + acyl carrier protein + CO2 | cytoplasm | 2.3.1.41 | ERR2230146.contigs.RAST.CDS.4580 and (ERR2230146.contigs.RAST.CDS.3731 or ERR2230146.contigs.RAST.CDS.945 or ERR2230146.contigs.RAST.CDS.3207) | -
3OAR160: 3-oxoacyl-[acyl-carrier-protein] reductase (n-C16:0) | 3-Oxohexadecanoyl-[acyl-carrier protein] + H+ + NADPH ⇌ R-3-hydroxypalmitoyl-[acyl-carrier protein] + NADP+ | cytoplasm | 1.1.1.100 | ERR2230146.contigs.RAST.CDS.948 or ERR2230146.contigs.RAST.CDS.3208 or ERR2230146.contigs.RAST.CDS.944 | -
3HAD160: 3-hydroxyacyl-[acyl-carrier-protein] dehydratase (n-C16:0) | R-3-hydroxypalmitoyl-[acyl-carrier protein] → H2O + trans-Hexadec-2-enoyl-[acyl-carrier protein] | cytoplasm | 4.2.1.59 | - | -
EAR160x: enoyl-[acyl-carrier-protein] reductase (NADH) (n-C16:0) | H+ + NADH + trans-Hexadec-2-enoyl-[acyl-carrier protein] → NAD+ + Palmitoyl-ACP (n-C16:0ACP) | cytoplasm | 1.3.1.9 | ERR2230146.contigs.RAST.CDS.738 | -
3OAS180: 3-oxoacyl-[acyl-carrier-protein] synthase (n-C18:0) | H+ + Malonyl-[acyl-carrier protein] + Palmitoyl-ACP (n-C16:0ACP) → 3-Oxooctadecanoyl-[acyl-carrier protein] + acyl carrier protein + CO2 | cytoplasm | 2.3.1.41 | ERR2230146.contigs.RAST.CDS.4580 and (ERR2230146.contigs.RAST.CDS.945 or ERR2230146.contigs.RAST.CDS.3207 or ERR2230146.contigs.RAST.CDS.3731) | -
3OAR180: 3-oxoacyl-[acyl-carrier-protein] reductase (n-C18:0) | 3-Oxooctadecanoyl-[acyl-carrier protein] + H+ + NADPH ⇌ (R)-3-Hydroxyoctadecanoyl-[acyl-carrier protein] + NADP+ | cytoplasm | 1.1.1.100 | ERR2230146.contigs.RAST.CDS.948 or ERR2230146.contigs.RAST.CDS.3208 or ERR2230146.contigs.RAST.CDS.944 | -
3HAD180: 3-hydroxyacyl-[acyl-carrier-protein] dehydratase (n-C18:0) | (R)-3-Hydroxyoctadecanoyl-[acyl-carrier protein] → H2O + trans-octadec-2-enoyl-[acyl-carrier protein] | cytoplasm | 4.2.1.59 | - | -
EAR180x: enoyl-[acyl-carrier-protein] reductase (NADH) (n-C18:0) | H+ + NADH + trans-octadec-2-enoyl-[acyl-carrier protein] → NAD+ + Octadecanoyl-ACP (n-C18:0ACP) | cytoplasm | 1.3.1.9 | ERR2230146.contigs.RAST.CDS.738 | -
3OAS100: 3-oxoacyl-[acyl-carrier-protein] synthase (n-C10:0) | H+ + Malonyl-[acyl-carrier protein] + Octanoyl-ACP (n-C8:0ACP) → 3-Oxodecanoyl-[acyl-carrier protein] + acyl carrier protein + CO2 | cytoplasm | 2.3.1.41 | ERR2230146.contigs.RAST.CDS.4580 and (ERR2230146.contigs.RAST.CDS.3207 or ERR2230146.contigs.RAST.CDS.945 or ERR2230146.contigs.RAST.CDS.3731) | -
3OAR100: 3-oxoacyl-[acyl-carrier-protein] reductase (n-C10:0) | 3-Oxodecanoyl-[acyl-carrier protein] + H+ + NADPH ⇌ (R)-3-Hydroxydecanoyl-[acyl-carrier protein] + NADP+ | cytoplasm | 1.1.1.100 | ERR2230146.contigs.RAST.CDS.948 or ERR2230146.contigs.RAST.CDS.944 or ERR2230146.contigs.RAST.CDS.3208 | -
3HAD100: 3-hydroxyacyl-[acyl-carrier-protein] dehydratase (n-C10:0) | (R)-3-Hydroxydecanoyl-[acyl-carrier protein] → H2O + trans-Dec-2-enoyl-[acyl-carrier protein] | cytoplasm | 4.2.1.59 | - | -
EAR100x: enoyl-[acyl-carrier-protein] reductase (NADH) (n-C10:0) | H+ + NADH + trans-Dec-2-enoyl-[acyl-carrier protein] → Decanoyl-ACP (n-C10:0ACP) + NAD+ | cytoplasm | 1.3.1.9 | ERR2230146.contigs.RAST.CDS.738 | -
3OAS120: 3-oxoacyl-[acyl-carrier-protein] synthase (n-C12:0) | Decanoyl-ACP (n-C10:0ACP) + H+ + Malonyl-[acyl-carrier protein] → 3-Oxododecanoyl-[acyl-carrier protein] + acyl carrier protein + CO2 | cytoplasm | 2.3.1.41 | ERR2230146.contigs.RAST.CDS.4580 and (ERR2230146.contigs.RAST.CDS.3207 or ERR2230146.contigs.RAST.CDS.945 or ERR2230146.contigs.RAST.CDS.3731) | -
3OAR120: 3-oxoacyl-[acyl-carrier-protein] reductase (n-C12:0) | 3-Oxododecanoyl-[acyl-carrier protein] + H+ + NADPH ⇌ (R)-3-Hydroxydodecanoyl-[acyl-carrier protein] + NADP+ | cytoplasm | 1.1.1.100 | ERR2230146.contigs.RAST.CDS.948 or ERR2230146.contigs.RAST.CDS.944 or ERR2230146.contigs.RAST.CDS.3208 | -
3HAD120: 3-hydroxyacyl-[acyl-carrier-protein] dehydratase (n-C12:0) | (R)-3-Hydroxydodecanoyl-[acyl-carrier protein] → H2O + trans-Dodec-2-enoyl-[acyl-carrier protein] | cytoplasm | 4.2.1.59 | - | -
EAR120x: enoyl-[acyl-carrier-protein] reductase (NADH) (n-C12:0) | H+ + NADH + trans-Dodec-2-enoyl-[acyl-carrier protein] → Dodecanoyl-ACP (n-C12:0ACP) + NAD+ | cytoplasm | 1.3.1.9 | ERR2230146.contigs.RAST.CDS.738 | -
3OAS10M12: 10-methyl-dodecanoyl-ACPmalonyl-[acyl-carrier-protein] C-acyltransferase (decarboxylating) | 10-methyl-dodecanoyl-ACP + H+ + Malonyl-[acyl-carrier protein] → 12-methyl-3-oxo-tetra-decanoyl-ACP + acyl carrier protein + CO2 | cytoplasm | 2.3.1.41 | (ERR2230146.contigs.RAST.CDS.3731 or ERR2230146.contigs.RAST.CDS.945 or ERR2230146.contigs.RAST.CDS.3207) and ERR2230146.contigs.RAST.CDS.4580 | -
3OAR12M14: 12-methyl-3-oxo-tetra-decanoyl-ACPNADP+ oxidoreductase | 12-methyl-3-oxo-tetra-decanoyl-ACP + H+ + NADPH ⇌ 12-methyl-3-hydroxy-tetra-decanoyl-ACP + NADP+ | cytoplasm | 1.1.1.100 | ERR2230146.contigs.RAST.CDS.3208 or ERR2230146.contigs.RAST.CDS.944 or ERR2230146.contigs.RAST.CDS.948 | -
3HAD12M14: 12-methyl-3-hydroxy-tetra-decanoyl-ACP hydro-lyase | 12-methyl-3-hydroxy-tetra-decanoyl-ACP → 12-methyl-trans-tetra-dec-2-enoyl-ACP + H2O | cytoplasm | 4.2.1.59 | - | -
EAR12M14x: 12-methyl-trans-tetra-dec-2-enoyl-ACPNAD+ oxidoreductase (A-specific) | 12-methyl-trans-tetra-dec-2-enoyl-ACP + H+ + NADH → 12-methyl-tetra-decanoyl-ACP + NAD+ | cytoplasm | 1.3.1.9 | ERR2230146.contigs.RAST.CDS.738 | -
3OAS12M14: 12-methyl-tetra-decanoyl-ACPmalonyl-[acyl-carrier-protein] C-acyltransferase (decarboxylating) | 12-methyl-tetra-decanoyl-ACP + H+ + Malonyl-[acyl-carrier protein] → 14-methyl-3-oxo-hexa-decanoyl-ACP + acyl carrier protein + CO2 | cytoplasm | 2.3.1.41 | ERR2230146.contigs.RAST.CDS.4580 and (ERR2230146.contigs.RAST.CDS.3731 or ERR2230146.contigs.RAST.CDS.945 or ERR2230146.contigs.RAST.CDS.3207) | -
3OAR14M16: 14-methyl-3-oxo-hexa-decanoyl-ACPNADP+ oxidoreductase | 14-methyl-3-oxo-hexa-decanoyl-ACP + H+ + NADPH ⇌ 14-methyl-3-hydroxy-hexa-decanoyl-ACP + NADP+ | cytoplasm | 1.1.1.100 | ERR2230146.contigs.RAST.CDS.948 or ERR2230146.contigs.RAST.CDS.3208 or ERR2230146.contigs.RAST.CDS.944 | -
3HAD14M16: 14-methyl-3-hydroxy-hexa-decanoyl-ACP hydro-lyase | 14-methyl-3-hydroxy-hexa-decanoyl-ACP → 14-methyl-trans-hexa-dec-2-enoyl-ACP + H2O | cytoplasm | 4.2.1.59 | - | -
EAR14M16x: 14-methyl-trans-hexa-dec-2-enoyl-ACPNAD+ oxidoreductase (A-specific) | 14-methyl-trans-hexa-dec-2-enoyl-ACP + H+ + NADH → 14-methyl-hexa-decanoyl-ACP + NAD+ | cytoplasm | 1.3.1.9 | ERR2230146.contigs.RAST.CDS.738 | -
3OAS11M12: 11-methyl-dodecanoyl-ACPmalonyl-[acyl-carrier-protein] C-acyltransferase (decarboxylating) | 11-methyl-dodecanoyl-ACP + H+ + Malonyl-[acyl-carrier protein] → 13-methyl-3-oxo-tetra-decanoyl-ACP + acyl carrier protein + CO2 | cytoplasm | 2.3.1.41 | (ERR2230146.contigs.RAST.CDS.3731 or ERR2230146.contigs.RAST.CDS.945 or ERR2230146.contigs.RAST.CDS.3207) and ERR2230146.contigs.RAST.CDS.4580 | -
3OAR13M14: 13-methyl-3-oxo-tetra-decanoyl-ACPNADP+ oxidoreductase | 13-methyl-3-oxo-tetra-decanoyl-ACP + H+ + NADPH ⇌ 13-methyl-3-hydroxy-tetra-decanoyl-ACP + NADP+ | cytoplasm | 1.1.1.100 | ERR2230146.contigs.RAST.CDS.944 or ERR2230146.contigs.RAST.CDS.3208 or ERR2230146.contigs.RAST.CDS.948 | -
3HAD13M14: 13-methyl-3-hydroxy-tetra-decanoyl-ACP hydro-lyase | 13-methyl-3-hydroxy-tetra-decanoyl-ACP → 13-methyl-trans-tetra-dec-2-enoyl-ACP + H2O | cytoplasm | 4.2.1.59 | - | -
EAR13M14x: 13-methyl-trans-tetra-dec-2-enoyl-ACPNAD+ oxidoreductase (A-specific) | 13-methyl-trans-tetra-dec-2-enoyl-ACP + H+ + NADH → 13-methyl-tetra-decanoyl-ACP + NAD+ | cytoplasm | 1.3.1.9 | ERR2230146.contigs.RAST.CDS.738 | -
3OAS13M14: 13-methyl-tetra-decanoyl-ACPmalonyl-[acyl-carrier-protein] C-acyltransferase (decarboxylating) | 13-methyl-tetra-decanoyl-ACP + H+ + Malonyl-[acyl-carrier protein] → 15-methyl-3-oxo-hexa-decanoyl-ACP + acyl carrier protein + CO2 | cytoplasm | 2.3.1.41 | (ERR2230146.contigs.RAST.CDS.3207 or ERR2230146.contigs.RAST.CDS.945 or ERR2230146.contigs.RAST.CDS.3731) and ERR2230146.contigs.RAST.CDS.4580 | -
3OAR15M16: 15-methyl-3-oxo-hexa-decanoyl-ACPNADP+ oxidoreductase | 15-methyl-3-oxo-hexa-decanoyl-ACP + H+ + NADPH ⇌ 15-methyl-3-hydroxy-hexa-decanoyl-ACP + NADP+ | cytoplasm | 1.1.1.100 | ERR2230146.contigs.RAST.CDS.948 or ERR2230146.contigs.RAST.CDS.944 or ERR2230146.contigs.RAST.CDS.3208 | -
3HAD15M16: 15-methyl-3-hydroxy-hexa-decanoyl-ACP hydro-lyase | 15-methyl-3-hydroxy-hexa-decanoyl-ACP → 15-methyl-trans-hexa-dec-2-enoyl-ACP + H2O | cytoplasm | 4.2.1.59 | - | -
EAR15M16x: 15-methyl-trans-hexa-dec-2-enoyl-ACPNAD+ oxidoreductase (A-specific) | 15-methyl-trans-hexa-dec-2-enoyl-ACP + H+ + NADH → 15-methyl-hexa-decanoyl-ACP + NAD+ | cytoplasm | 1.3.1.9 | ERR2230146.contigs.RAST.CDS.738 | -
3OAS12M13: 12-methyl-tridecanoyl-ACPmalonyl-[acyl-carrier-protein] C-acyltransferase (decarboxylating) | 12-methyl-tridecanoyl-ACP + H+ + Malonyl-[acyl-carrier protein] → 14-methyl-3-oxo-pentadecanoyl-ACP + acyl carrier protein + CO2 | cytoplasm | 2.3.1.41 | ERR2230146.contigs.RAST.CDS.4580 and (ERR2230146.contigs.RAST.CDS.3207 or ERR2230146.contigs.RAST.CDS.945 or ERR2230146.contigs.RAST.CDS.3731) | -
3OAR14M15: 14-methyl-3-oxo-pentadecanoyl-ACPNADP+ oxidoreductase | 14-methyl-3-oxo-pentadecanoyl-ACP + H+ + NADPH ⇌ 14-methyl-3-hydroxy-pentadecanoyl-ACP + NADP+ | cytoplasm | 1.1.1.100 | ERR2230146.contigs.RAST.CDS.944 or ERR2230146.contigs.RAST.CDS.3208 or ERR2230146.contigs.RAST.CDS.948 | -
3OAS2M3: 2-methylpropionyl-ACPmalonyl-[acyl-carrier-protein] C-acyltransferase (decarboxylating) | 2-methylpropionyl-ACP,isobutyryl-ACP + H+ + Malonyl-[acyl-carrier protein] → 4-methyl-3-oxo-pentanoyl-ACP + acyl carrier protein + CO2 | cytoplasm | 2.3.1.41 | ERR2230146.contigs.RAST.CDS.4580 and (ERR2230146.contigs.RAST.CDS.3207 or ERR2230146.contigs.RAST.CDS.945 or ERR2230146.contigs.RAST.CDS.3731) | -
3OAR4M5: 4-methyl-3-oxo-pentanoyl-ACPNADP+ oxidoreductase | 4-methyl-3-oxo-pentanoyl-ACP + H+ + NADPH ⇌ 4-methyl-3-hydroxy-pentanoyl-ACP + NADP+ | cytoplasm | 1.1.1.100 | ERR2230146.contigs.RAST.CDS.3208 or ERR2230146.contigs.RAST.CDS.944 or ERR2230146.contigs.RAST.CDS.948 | -
3OAS3M4: 3-methylbutanoyl-ACPmalonyl-[acyl-carrier-protein] C-acyltransferase (decarboxylating) | 3-methylbutanoyl-ACP,isovaleryl-ACP + H+ + Malonyl-[acyl-carrier protein] → 5-methyl-3-oxo-hexanoyl-ACP + acyl carrier protein + CO2 | cytoplasm | 2.3.1.41 | (ERR2230146.contigs.RAST.CDS.3731 or ERR2230146.contigs.RAST.CDS.3207 or ERR2230146.contigs.RAST.CDS.945) and ERR2230146.contigs.RAST.CDS.4580 | -
3OAR5M6: 5-methyl-3-oxo-hexanoyl-ACPNADP+ oxidoreductase | 5-methyl-3-oxo-hexanoyl-ACP + H+ + NADPH ⇌ 5-methyl-3-hydroxy-hexanoyl-ACP + NADP+ | cytoplasm | 1.1.1.100 | ERR2230146.contigs.RAST.CDS.948 or ERR2230146.contigs.RAST.CDS.3208 or ERR2230146.contigs.RAST.CDS.944 | -
3HAD5M6: 5-methyl-3-hydroxy-hexanoyl-ACP hydro-lyase | 5-methyl-3-hydroxy-hexanoyl-ACP → 5-methyl-trans-hex-2-enoyl-ACP + H2O | cytoplasm | 4.2.1.59 | - | -
EAR5M6x: 5-methyl-trans-hex-2-enoyl-ACPNAD+ oxidoreductase (A-specific) | 5-methyl-trans-hex-2-enoyl-ACP + H+ + NADH → 5-methyl-hexanoyl-ACP + NAD+ | cytoplasm | 1.3.1.9 | ERR2230146.contigs.RAST.CDS.738 | -
3OAS5M6: 5-methyl-hexanoyl-ACPmalonyl-[acyl-carrier-protein] C-acyltransferase (decarboxylating) | 5-methyl-hexanoyl-ACP + H+ + Malonyl-[acyl-carrier protein] → 7-methyl-3-oxo-octanoyl-ACP + acyl carrier protein + CO2 | cytoplasm | 2.3.1.41 | (ERR2230146.contigs.RAST.CDS.3731 or ERR2230146.contigs.RAST.CDS.945 or ERR2230146.contigs.RAST.CDS.3207) and ERR2230146.contigs.RAST.CDS.4580 | -
3OAR7M8: 7-methyl-3-oxo-octanoyl-ACPNADP+ oxidoreductase | 7-methyl-3-oxo-octanoyl-ACP + H+ + NADPH ⇌ 7-methyl-3-hydroxy-octanoyl-ACP + NADP+ | cytoplasm | 1.1.1.100 | ERR2230146.contigs.RAST.CDS.948 or ERR2230146.contigs.RAST.CDS.3208 or ERR2230146.contigs.RAST.CDS.944 | -
3HAD7M8: 7-methyl-3-hydroxy-octanoyl-ACP hydro-lyase | 7-methyl-3-hydroxy-octanoyl-ACP → 7-methyl-trans-oct-2-enoyl-ACP + H2O | cytoplasm | 4.2.1.59 | - | -
EAR7M8x: 7-methyl-trans-oct-2-enoyl-ACPNAD+ oxidoreductase (A-specific) | 7-methyl-trans-oct-2-enoyl-ACP + H+ + NADH → 7-methyl-octanoyl-ACP + NAD+ | cytoplasm | 1.3.1.9 | ERR2230146.contigs.RAST.CDS.738 | -
3OAS7M8: 7-methyl-octanoyl-ACPmalonyl-[acyl-carrier-protein] C-acyltransferase (decarboxylating) | 7-methyl-octanoyl-ACP + H+ + Malonyl-[acyl-carrier protein] → 9-methyl-3-oxo-decanoyl-ACP + acyl carrier protein + CO2 | cytoplasm | 2.3.1.41 | ERR2230146.contigs.RAST.CDS.4580 and (ERR2230146.contigs.RAST.CDS.945 or ERR2230146.contigs.RAST.CDS.3207 or ERR2230146.contigs.RAST.CDS.3731) | -
3OAR9M10: 9-methyl-3-oxo-decanoyl-ACPNADP+ oxidoreductase | 9-methyl-3-oxo-decanoyl-ACP + H+ + NADPH ⇌ 9-methyl-3-hydroxy-decanoyl-ACP + NADP+ | cytoplasm | 1.1.1.100 | ERR2230146.contigs.RAST.CDS.948 or ERR2230146.contigs.RAST.CDS.944 or ERR2230146.contigs.RAST.CDS.3208 | -
3HAD9M10: 9-methyl-3-hydroxy-decanoyl-ACP hydro-lyase | 9-methyl-3-hydroxy-decanoyl-ACP → 9-methyl-trans-dec-2-enoyl-ACP + H2O | cytoplasm | 4.2.1.59 | - | -
EAR9M10x: 9-methyl-trans-dec-2-enoyl-ACPNAD+ oxidoreductase (A-specific) | 9-methyl-trans-dec-2-enoyl-ACP + H+ + NADH → 9-methyl-decanoyl-ACP + NAD+ | cytoplasm | 1.3.1.9 | ERR2230146.contigs.RAST.CDS.738 | -
3OAS9M10: 9-methyl-decanoyl-ACPmalonyl-[acyl-carrier-protein] C-acyltransferase (decarboxylating) | 9-methyl-decanoyl-ACP + H+ + Malonyl-[acyl-carrier protein] → 11-methyl-3-oxo-dodecanoyl-ACP + acyl carrier protein + CO2 | cytoplasm | 2.3.1.41 | (ERR2230146.contigs.RAST.CDS.3207 or ERR2230146.contigs.RAST.CDS.945 or ERR2230146.contigs.RAST.CDS.3731) and ERR2230146.contigs.RAST.CDS.4580 | -
3OAR11M12: 11-methyl-3-oxo-dodecanoyl-ACPNADP+ oxidoreductase | 11-methyl-3-oxo-dodecanoyl-ACP + H+ + NADPH ⇌ 11-methyl-3-hydroxy-dodecanoyl-ACP + NADP+ | cytoplasm | 1.1.1.100 | ERR2230146.contigs.RAST.CDS.3208 or ERR2230146.contigs.RAST.CDS.944 or ERR2230146.contigs.RAST.CDS.948 | -
3HAD11M12: 11-methyl-3-hydroxy-dodecanoyl-ACP hydro-lyase | 11-methyl-3-hydroxy-dodecanoyl-ACP → 11-methyl-trans-dodec-2-enoyl-ACP + H2O | cytoplasm | 4.2.1.59 | - | -
EAR11M12x: 11-methyl-trans-dodec-2-enoyl-ACPNAD+ oxidoreductase (A-specific) | 11-methyl-trans-dodec-2-enoyl-ACP + H+ + NADH → 11-methyl-dodecanoyl-ACP + NAD+ | cytoplasm | 1.3.1.9 | ERR2230146.contigs.RAST.CDS.738 | -
3OAS4M3O6: 4-methyl-3-oxo-hexanoyl-ACPmalonyl-[acyl-carrier-protein] C-acyltransferase (decarboxylating) | 2-methylbutanoyl-ACP,2-methylbutyryl-ACP + H+ + Malonyl-[acyl-carrier protein] → 4-methyl-3-oxo-hexanoyl-ACP + acyl carrier protein + CO2 | cytoplasm | 2.3.1.41 | ERR2230146.contigs.RAST.CDS.4580 and (ERR2230146.contigs.RAST.CDS.3731 or ERR2230146.contigs.RAST.CDS.3207 or ERR2230146.contigs.RAST.CDS.945) | -
3OAR4M6: 4-methyl-3-oxo-hexanoyl-ACPNADP+ oxidoreductase | 4-methyl-3-oxo-hexanoyl-ACP + H+ + NADPH ⇌ 4-methyl-3-hydroxy-hexanoyl-ACP + NADP+ | cytoplasm | 1.1.1.100 | ERR2230146.contigs.RAST.CDS.3208 or ERR2230146.contigs.RAST.CDS.944 or ERR2230146.contigs.RAST.CDS.948 | -
3HAD4M6: 4-methyl-3-hydroxy-hexanoyl-ACP hydro-lyase | 4-methyl-3-hydroxy-hexanoyl-ACP → 4-methyl-trans-hex-2-enoyl-ACP + H2O | cytoplasm | 4.2.1.59 | - | -
EAR4M6x: 4-methyl-trans-hex-2-enoyl-ACPNAD+ oxidoreductase (A-specific) | 4-methyl-trans-hex-2-enoyl-ACP + H+ + NADH → 4-methyl-hexanoyl-ACP + NAD+ | cytoplasm | 1.3.1.9 | ERR2230146.contigs.RAST.CDS.738 | -
3OAS4M6: 4-methyl-hexanoyl-ACPmalonyl-[acyl-carrier-protein] C-acyltransferase (decarboxylating) | 4-methyl-hexanoyl-ACP + H+ + Malonyl-[acyl-carrier protein] → 6-methyl-3-oxo-octanoyl-ACP + acyl carrier protein + CO2 | cytoplasm | 2.3.1.41 | (ERR2230146.contigs.RAST.CDS.945 or ERR2230146.contigs.RAST.CDS.3207 or ERR2230146.contigs.RAST.CDS.3731) and ERR2230146.contigs.RAST.CDS.4580 | -
3OAR6M8: 6-methyl-3-oxo-octanoyl-ACPNADP+ oxidoreductase | 6-methyl-3-oxo-octanoyl-ACP + H+ + NADPH ⇌ 6-methyl-3-hydroxy-octanoyl-ACP + NADP+ | cytoplasm | 1.1.1.100 | ERR2230146.contigs.RAST.CDS.948 or ERR2230146.contigs.RAST.CDS.3208 or ERR2230146.contigs.RAST.CDS.944 | -
3HAD6M8: 6-methyl-3-hydroxy-octanoyl-ACP hydro-lyase | 6-methyl-3-hydroxy-octanoyl-ACP → 6-methyl-trans-oct-2-enoyl-ACP + H2O | cytoplasm | 4.2.1.59 | - | -
EAR6M8x: 6-methyl-trans-oct-2-enoyl-ACPNAD+ oxidoreductase (A-specific) | 6-methyl-trans-oct-2-enoyl-ACP + H+ + NADH → 6-methyl-octanoyl-ACP + NAD+ | cytoplasm | 1.3.1.9 | ERR2230146.contigs.RAST.CDS.738 | -
3OAS6M8: 6-methyl-octanoyl-ACPmalonyl-[acyl-carrier-protein] C-acyltransferase (decarboxylating) | 6-methyl-octanoyl-ACP + H+ + Malonyl-[acyl-carrier protein] → 8-methyl-3-oxo-decanoyl-ACP + acyl carrier protein + CO2 | cytoplasm | 2.3.1.41 | (ERR2230146.contigs.RAST.CDS.3207 or ERR2230146.contigs.RAST.CDS.945 or ERR2230146.contigs.RAST.CDS.3731) and ERR2230146.contigs.RAST.CDS.4580 | -
3OAR8M10: 8-methyl-3-oxo-decanoyl-ACPNADP+ oxidoreductase | 8-methyl-3-oxo-decanoyl-ACP + H+ + NADPH ⇌ 8-methyl-3-hydroxy-decanoyl-ACP + NADP+ | cytoplasm | 1.1.1.100 | ERR2230146.contigs.RAST.CDS.3208 or ERR2230146.contigs.RAST.CDS.944 or ERR2230146.contigs.RAST.CDS.948 | -
3HAD8M10: 8-methyl-3-hydroxy-decanoyl-ACP hydro-lyase | 8-methyl-3-hydroxy-decanoyl-ACP → 8-methyl-trans-dec-2-enoyl-ACP + H2O | cytoplasm | 4.2.1.59 | - | -
EAR8M10x: 8-methyl-trans-dec-2-enoyl-ACPNAD+ oxidoreductase (A-specific) | 8-methyl-trans-dec-2-enoyl-ACP + H+ + NADH → 8-methyl-decanoyl-ACP + NAD+ | cytoplasm | 1.3.1.9 | ERR2230146.contigs.RAST.CDS.738 | -
3OAS8M10: 8-methyl-decanoyl-ACPmalonyl-[acyl-carrier-protein] C-acyltransferase (decarboxylating) | 8-methyl-decanoyl-ACP + H+ + Malonyl-[acyl-carrier protein] → 10-methyl-3-oxo-dodecanoyl-ACP + acyl carrier protein + CO2 | cytoplasm | 2.3.1.41 | (ERR2230146.contigs.RAST.CDS.3731 or ERR2230146.contigs.RAST.CDS.3207 or ERR2230146.contigs.RAST.CDS.945) and ERR2230146.contigs.RAST.CDS.4580 | -
3OAR10M12: 10-methyl-3-oxo-dodecanoyl-ACPNADP+ oxidoreductase | 10-methyl-3-oxo-dodecanoyl-ACP + H+ + NADPH ⇌ 10-methyl-3-hydroxy-dodecanoyl-ACP + NADP+ | cytoplasm | 1.1.1.100 | ERR2230146.contigs.RAST.CDS.948 or ERR2230146.contigs.RAST.CDS.944 or ERR2230146.contigs.RAST.CDS.3208 | -
3HAD10M12: 10-methyl-3-hydroxy-dodecanoyl-ACP hydro-lyase | 10-methyl-3-hydroxy-dodecanoyl-ACP → 10-methyl-trans-dodec-2-enoyl-ACP + H2O | cytoplasm | 4.2.1.59 | - | -
EAR10M12x: 10-methyl-trans-dodec-2-enoyl-ACPNAD+ oxidoreductase (A-specific) | 10-methyl-trans-dodec-2-enoyl-ACP + H+ + NADH → 10-methyl-dodecanoyl-ACP + NAD+ | cytoplasm | 1.3.1.9 | ERR2230146.contigs.RAST.CDS.738 | -
3OAS4M5: 4-methyl-pentanoyl-ACPmalonyl-[acyl-carrier-protein] C-acyltransferase (decarboxylating) | 4-methyl-pentanoyl-ACP + H+ + Malonyl-[acyl-carrier protein] → 6-methyl-3-oxo-heptanoyl-ACP + acyl carrier protein + CO2 | cytoplasm | 2.3.1.41 | ERR2230146.contigs.RAST.CDS.4580 and (ERR2230146.contigs.RAST.CDS.3731 or ERR2230146.contigs.RAST.CDS.3207 or ERR2230146.contigs.RAST.CDS.945) | -
3OAR6M7: 6-methyl-3-oxo-heptanoyl-ACPNADP+ oxidoreductase | 6-methyl-3-oxo-heptanoyl-ACP + H+ + NADPH ⇌ 6-methyl-3-hydroxy-heptanoyl-ACP + NADP+ | cytoplasm | 1.1.1.100 | ERR2230146.contigs.RAST.CDS.944 or ERR2230146.contigs.RAST.CDS.3208 or ERR2230146.contigs.RAST.CDS.948 | -
3OAS60: 3-oxoacyl-[acyl-carrier-protein] synthase (n-C6:0) | Butyryl-ACP (n-C4:0ACP) + H+ + Malonyl-[acyl-carrier protein] → 3-Oxohexanoyl-[acyl-carrier protein] + acyl carrier protein + CO2 | cytoplasm | 2.3.1.41 | (ERR2230146.contigs.RAST.CDS.3207 or ERR2230146.contigs.RAST.CDS.945 or ERR2230146.contigs.RAST.CDS.3731) and ERR2230146.contigs.RAST.CDS.4580 | -
3OAR60: 3-oxoacyl-[acyl-carrier-protein] reductase (n-C6:0) | 3-Oxohexanoyl-[acyl-carrier protein] + H+ + NADPH ⇌ (R)-3-Hydroxyhexanoyl-[acyl-carrier protein] + NADP+ | cytoplasm | 1.1.1.100 | ERR2230146.contigs.RAST.CDS.948 or ERR2230146.contigs.RAST.CDS.944 or ERR2230146.contigs.RAST.CDS.3208 | -
3HAD60: 3-hydroxyacyl-[acyl-carrier-protein] dehydratase (n-C6:0) | (R)-3-Hydroxyhexanoyl-[acyl-carrier protein] → H2O + trans-Hex-2-enoyl-[acyl-carrier protein] | cytoplasm | 4.2.1.59 | - | -
EAR60x: enoyl-[acyl-carrier-protein] reductase (NADH) (n-C6:0) | H+ + NADH + trans-Hex-2-enoyl-[acyl-carrier protein] → Hexanoyl-ACP (n-C6:0ACP) + NAD+ | cytoplasm | 1.3.1.9 | ERR2230146.contigs.RAST.CDS.738 | -
3OAS80: 3-oxoacyl-[acyl-carrier-protein] synthase (n-C8:0) | H+ + Hexanoyl-ACP (n-C6:0ACP) + Malonyl-[acyl-carrier protein] → 3-Oxooctanoyl-[acyl-carrier protein] + acyl carrier protein + CO2 | cytoplasm | 2.3.1.41 | (ERR2230146.contigs.RAST.CDS.3731 or ERR2230146.contigs.RAST.CDS.945 or ERR2230146.contigs.RAST.CDS.3207) and ERR2230146.contigs.RAST.CDS.4580 | -
3OAR80: 3-oxoacyl-[acyl-carrier-protein] reductase (n-C8:0) | 3-Oxooctanoyl-[acyl-carrier protein] + H+ + NADPH ⇌ (R)-3-Hydroxyoctanoyl-[acyl-carrier protein] + NADP+ | cytoplasm | 1.1.1.100 | ERR2230146.contigs.RAST.CDS.3208 or ERR2230146.contigs.RAST.CDS.944 or ERR2230146.contigs.RAST.CDS.948 | -
3HAD80: 3-hydroxyacyl-[acyl-carrier-protein] dehydratase (n-C8:0) | (R)-3-Hydroxyoctanoyl-[acyl-carrier protein] → H2O + trans-Oct-2-enoyl-[acyl-carrier protein] | cytoplasm | 4.2.1.59 | - | -
EAR80x: enoyl-[acyl-carrier-protein] reductase (NADH) (n-C8:0) | H+ + NADH + trans-Oct-2-enoyl-[acyl-carrier protein] → NAD+ + Octanoyl-ACP (n-C8:0ACP) | cytoplasm | 1.3.1.9 | ERR2230146.contigs.RAST.CDS.738 | -
3OAS6M7: 6-methyl-heptanoyl-ACPmalonyl-[acyl-carrier-protein] C-acyltransferase (decarboxylating) | 6-methyl-heptanoyl-ACP + H+ + Malonyl-[acyl-carrier protein] → 8-methyl-3-oxo-nonanoyl-ACP + acyl carrier protein + CO2 | cytoplasm | 2.3.1.41 | (ERR2230146.contigs.RAST.CDS.3731 or ERR2230146.contigs.RAST.CDS.3207 or ERR2230146.contigs.RAST.CDS.945) and ERR2230146.contigs.RAST.CDS.4580 | -
3OAR8M9: 8-methyl-3-oxo-nonanoyl-ACPNADP+ oxidoreductase | 8-methyl-3-oxo-nonanoyl-ACP + H+ + NADPH ⇌ 8-methyl-3-hydroxy-nonanoyl-ACP + NADP+ | cytoplasm | 1.1.1.100 | ERR2230146.contigs.RAST.CDS.948 or ERR2230146.contigs.RAST.CDS.3208 or ERR2230146.contigs.RAST.CDS.944 | -
3OAS8M9: 8-methyl-nonanoyl-ACPmalonyl-[acyl-carrier-protein] C-acyltransferase (decarboxylating) | 8-methyl-nonanoyl-ACP + H+ + Malonyl-[acyl-carrier protein] → 10-methyl-3-oxo-undecanoyl-ACP + acyl carrier protein + CO2 | cytoplasm | 2.3.1.41 | ERR2230146.contigs.RAST.CDS.4580 and (ERR2230146.contigs.RAST.CDS.945 or ERR2230146.contigs.RAST.CDS.3207 or ERR2230146.contigs.RAST.CDS.3731) | -
3OAR10M11: 10-methyl-3-oxo-undecanoyl-ACPNADP+ oxidoreductase | 10-methyl-3-oxo-undecanoyl-ACP + H+ + NADPH ⇌ 10-methyl-3-hydroxy-undecanoyl-ACP + NADP+ | cytoplasm | 1.1.1.100 | ERR2230146.contigs.RAST.CDS.948 or ERR2230146.contigs.RAST.CDS.944 or ERR2230146.contigs.RAST.CDS.3208 | -
KAS14: beta-ketoacyl-ACP synthase | Acetyl-ACP + H+ + Malonyl-[acyl-carrier protein] → acyl carrier protein + Acetoacetyl-ACP + CO2 | cytoplasm | 2.3.1.41 | (ERR2230146.contigs.RAST.CDS.3207 or ERR2230146.contigs.RAST.CDS.945 or ERR2230146.contigs.RAST.CDS.3731) and ERR2230146.contigs.RAST.CDS.4580 | -
3OAR40: 3-oxoacyl-[acyl-carrier-protein] reductase (n-C4:0) | Acetoacetyl-ACP + H+ + NADPH ⇌ (3R)-3-Hydroxyacyl-[acyl-carrier protein] + NADP+ | cytoplasm | 1.1.1.100 | ERR2230146.contigs.RAST.CDS.948 or ERR2230146.contigs.RAST.CDS.3208 or ERR2230146.contigs.RAST.CDS.944 | -
3HAD40: 3-hydroxyacyl-[acyl-carrier-protein] dehydratase (n-C4:0) | (3R)-3-Hydroxyacyl-[acyl-carrier protein] → But-2-enoyl-[acyl-carrier protein] + H2O | cytoplasm | 4.2.1.59 | - | -
EAR40x: enoyl-[acyl-carrier-protein] reductase (NADH) (n-C4:0) | But-2-enoyl-[acyl-carrier protein] + H+ + NADH → Butyryl-ACP (n-C4:0ACP) + NAD+ | cytoplasm | 1.3.1.9 | ERR2230146.contigs.RAST.CDS.738 | -
EAR12M13x: 12-methyl-trans-tridec-2-enoyl-ACPNAD+ oxidoreductase (A-specific) | 12-methyl-trans-tridec-2-enoyl-ACP + H+ + NADH → 12-methyl-tridecanoyl-ACP + NAD+ | cytoplasm | 1.3.1.9 | ERR2230146.contigs.RAST.CDS.738 | -
EAR14M15x: 14-methyl-trans-pentadec-2-enoyl-ACPNAD+ oxidoreductase (A-specific) | 14-methyl-trans-pentadec-2-enoyl-ACP + H+ + NADH → 14-methyl-pentadecanoyl-ACP + NAD+ | cytoplasm | 1.3.1.9 | ERR2230146.contigs.RAST.CDS.738 | -
EAR4M5x: 4-methyl-trans-pent-2-enoyl-ACPNAD+ oxidoreductase (A-specific) | 4-methyl-trans-pent-2-enoyl-ACP + H+ + NADH → 4-methyl-pentanoyl-ACP + NAD+ | cytoplasm | 1.3.1.9 | ERR2230146.contigs.RAST.CDS.738 | -
EAR6M7x: 6-methyl-trans-hept-2-enoyl-ACPNAD+ oxidoreductase (A-specific) | 6-methyl-trans-hept-2-enoyl-ACP + H+ + NADH → 6-methyl-heptanoyl-ACP + NAD+ | cytoplasm | 1.3.1.9 | ERR2230146.contigs.RAST.CDS.738 | -
EAR8M9x: 8-methyl-trans-non-2-enoyl-ACPNAD+ oxidoreductase (A-specific) | 8-methyl-trans-non-2-enoyl-ACP + H+ + NADH → 8-methyl-nonanoyl-ACP + NAD+ | cytoplasm | 1.3.1.9 | ERR2230146.contigs.RAST.CDS.738 | -
FACOAL140i: Fatty-Acid- Coenzyme A Ligase (Tetradecanoate) | ATP + CoA + tetradecanoate (n-C14:0) → AMP + Diphosphate + Tetradecanoyl-CoA (n-C14:0CoA) | cytoplasm | 6.2.1.3 | ERR2230146.contigs.RAST.CDS.4514 or ERR2230146.contigs.RAST.CDS.4260 or ERR2230146.contigs.RAST.CDS.3521 or ERR2230146.contigs.RAST.CDS.947 or ERR2230146.contigs.RAST.CDS.4494 or ERR2230146.contigs.RAST.CDS.1896 | -
FACOAL160i: C160 Fatty Acid Activation | ATP + CoA + Hexadecanoate (n-C16:0) → AMP + Palmitoyl-CoA (n-C16:0CoA) + Diphosphate | cytoplasm | 6.2.1.3 | ERR2230146.contigs.RAST.CDS.947 or ERR2230146.contigs.RAST.CDS.3521 or ERR2230146.contigs.RAST.CDS.4514 or ERR2230146.contigs.RAST.CDS.4260 or ERR2230146.contigs.RAST.CDS.4494 or ERR2230146.contigs.RAST.CDS.1896 | -
FACOAL161: Fatty-Acid- Coenzyme A Ligase (Hexadecenoate) | ATP + CoA + Hexadecenoate (n-C16:1) ⇌ AMP + Hexadecenoyl-CoA (n-C16:1CoA) + Diphosphate | cytoplasm | - | ERR2230146.contigs.RAST.CDS.1896 or ERR2230146.contigs.RAST.CDS.4494 or ERR2230146.contigs.RAST.CDS.3521 or ERR2230146.contigs.RAST.CDS.4514 or ERR2230146.contigs.RAST.CDS.4260 or ERR2230146.contigs.RAST.CDS.947 | -
FACOAL180i: C180 Fatty Acid Activation | ATP + CoA + octadecanoate (n-C18:0) → AMP + Diphosphate + Stearoyl-CoA (n-C18:0CoA) | cytoplasm | 6.2.1.3 | ERR2230146.contigs.RAST.CDS.947 or ERR2230146.contigs.RAST.CDS.3521 or ERR2230146.contigs.RAST.CDS.4260 or ERR2230146.contigs.RAST.CDS.4514 or ERR2230146.contigs.RAST.CDS.4494 or ERR2230146.contigs.RAST.CDS.1896 | -
FACOAL181i: C181 Fatty Acid Activation | ATP + CoA + octadecenoate (n-C18:1) → AMP + Octadecenoyl-CoA (n-C18:1CoA) + Diphosphate | cytoplasm | 6.2.1.3 | ERR2230146.contigs.RAST.CDS.4494 or ERR2230146.contigs.RAST.CDS.1896 or ERR2230146.contigs.RAST.CDS.947 or ERR2230146.contigs.RAST.CDS.3521 or ERR2230146.contigs.RAST.CDS.4514 or ERR2230146.contigs.RAST.CDS.4260 | -
FACOALAI15: fatty-acid--CoA ligase (ANTEISO15) | ATP + CoA + Fatty acid (Anteiso-C15:0) ⇌ fa4coa,Anteiso-C15:0 CoA Anteisopentadecanoyl-CoA + AMP + Diphosphate | cytoplasm | 6.2.1.3 | ERR2230146.contigs.RAST.CDS.1896 or ERR2230146.contigs.RAST.CDS.4494 or ERR2230146.contigs.RAST.CDS.4514 or ERR2230146.contigs.RAST.CDS.4260 or ERR2230146.contigs.RAST.CDS.3521 or ERR2230146.contigs.RAST.CDS.947 | -
FACOALAI17: fatty-acid--CoA ligase (ANTEISO17) | ATP + CoA + Fatty acid (Anteiso-C17:0) ⇌ fa12coa,Anteiso-C17:0 CoA Anteisoheptadecanoyl-CoA + AMP + Diphosphate | cytoplasm | 6.2.1.3 | ERR2230146.contigs.RAST.CDS.1896 or ERR2230146.contigs.RAST.CDS.4494 or ERR2230146.contigs.RAST.CDS.947 or ERR2230146.contigs.RAST.CDS.3521 or ERR2230146.contigs.RAST.CDS.4514 or ERR2230146.contigs.RAST.CDS.4260 | -
FACOALI14: fatty-acid--CoA ligase (ISO14) | ATP + CoA + Fatty acid (Iso-C14:0) ⇌ AMP + fa1coa,Iso-C14:0 CoA Isotetradecanoyl-CoA + Diphosphate | cytoplasm | 6.2.1.3 | ERR2230146.contigs.RAST.CDS.4494 or ERR2230146.contigs.RAST.CDS.1896 or ERR2230146.contigs.RAST.CDS.947 or ERR2230146.contigs.RAST.CDS.3521 or ERR2230146.contigs.RAST.CDS.4260 or ERR2230146.contigs.RAST.CDS.4514 | -
FACOALI15: fatty-acid--CoA ligase (ISO15) | ATP + CoA + Fatty acid (Iso-C15:0) ⇌ AMP + fa3coa,Iso-C15:0 CoA Isopentadecanoyl-CoA + Diphosphate | cytoplasm | 6.2.1.3 | ERR2230146.contigs.RAST.CDS.947 or ERR2230146.contigs.RAST.CDS.3521 or ERR2230146.contigs.RAST.CDS.4514 or ERR2230146.contigs.RAST.CDS.4260 or ERR2230146.contigs.RAST.CDS.4494 or ERR2230146.contigs.RAST.CDS.1896 | -
FACOALI16: fatty-acid--CoA ligase (ISO16) | ATP + CoA + Fatty acid (iso-C16:0) ⇌ AMP + fa6coa,Iso-C16:0 CoA Isohexadecanoyl-CoA + Diphosphate | cytoplasm | 6.2.1.3 | ERR2230146.contigs.RAST.CDS.947 or ERR2230146.contigs.RAST.CDS.4514 or ERR2230146.contigs.RAST.CDS.4260 or ERR2230146.contigs.RAST.CDS.3521 or ERR2230146.contigs.RAST.CDS.4494 or ERR2230146.contigs.RAST.CDS.1896 | -
FACOALI17: fatty-acid--CoA ligase (ISO17) | ATP + CoA + Fatty acid (Iso-C17:0) ⇌ AMP + fa11coa, Iso-C17:0 CoA Isoheptadecanoyl-CoA + Diphosphate | cytoplasm | 6.2.1.3 | ERR2230146.contigs.RAST.CDS.947 or ERR2230146.contigs.RAST.CDS.4260 or ERR2230146.contigs.RAST.CDS.4514 or ERR2230146.contigs.RAST.CDS.3521 or ERR2230146.contigs.RAST.CDS.1896 or ERR2230146.contigs.RAST.CDS.4494 | -

Genes: ERR2230146.contigs.RAST.CDS.948, ERR2230146.contigs.RAST.CDS.944, ERR2230146.contigs.RAST.CDS.3208, ERR2230146.contigs.RAST.CDS.4580, ERR2230146.contigs.RAST.CDS.3207, ERR2230146.contigs.RAST.CDS.945, ERR2230146.contigs.RAST.CDS.3731, ERR2230146.contigs.RAST.CDS.738, ERR2230146.contigs.RAST.CDS.4514, ERR2230146.contigs.RAST.CDS.4260, ERR2230146.contigs.RAST.CDS.3521, ERR2230146.contigs.RAST.CDS.947, ERR2230146.contigs.RAST.CDS.4494, ERR2230146.contigs.RAST.CDS.1896